Pathway: Two-component system - Plautia stali symbiont
KEGG pathway psts02020
Organism: Plautia stali symbiont (Prokaryotes > Bacteria > Enterobacteria > unclassified Enterobacteriaceae)
Derived from the reference map by orthology, which does not show that the pathway is active here.
Only part of this genome's gene assignments is listed here.
Class: Environmental Information Processing > Signal transduction

Interactions and regulation (reference wiring, genes placed by orthology)
* Key: -> activation, -| inhibition, => induced expression, =| repressed expression, --- binding, -+- dissociation, ..> indirect effect, -/- lost interaction, ... state change.
* Orthophosphate is linked to E05_38480 [phoR] (relation type not given)
* E05_38480 [phoR] -> phoB (phosphorylation)
* phoB => E05_34120 [ALP]
* Nitrate/Nitrite is linked to E05_25950 [narQ] (relation type not given)
* E05_25950 [narQ] -> E05_25970 [narP] (phosphorylation)
* Magnesium cation is linked to E05_36420 [phoQ] (relation type not given)
* E05_36420 [phoQ] -> E05_36410 [phoP] (phosphorylation)
* Polymyxin B is linked to E05_36420 [phoQ] (relation type not given)
* Potassium cation is linked to E05_41480 [envZ] (relation type not given)
* E05_41480 [envZ] -> ompR (phosphorylation)
* ompR => E05_23600 [ompC]; E05_12060 [ompF]
* E05_16960 [rstB] -> E05_16940 [rstA] (phosphorylation)
* E05_31730 [cpxA] -> E05_31740 [cpxR] (phosphorylation)
* E05_31740 [cpxR] => E05_02920 [degP]; E05_17690 [mzrA]
* E05_17690 [mzrA] -> E05_41480 [envZ]
* D-Glucose is linked to the complex of E05_23550 [rcsC] + E05_03500 [rcsF] (relation type not given)
* the complex of E05_23550 [rcsC] + E05_03500 [rcsF] -> E05_23570 [rcsD] (phosphorylation)
* E05_23570 [rcsD] -> E05_17480 [rcsB] (phosphorylation)
* E05_32680 [csrA] => E05_46200 [barA]
* E05_46200 [barA] -> E05_37780 [uvrY] (phosphorylation)
* Ubiquinone/Menaquinone/2-Demethylmenaquinone -| E05_19710 [arcB]
* E05_19710 [arcB] -> E05_39700 [arcA] (phosphorylation)
* E05_22880 [tctE] -> E05_22870 [tctD] (phosphorylation)
* E05_22870 [tctD] => E05_22850 [tctB]; E05_22860 [tctC]
* E05_02960 [glnD] -> glnB
* glnB -> ntrB
* ntrB -> E05_01210 [glnG] (phosphorylation)
* E05_01210 [glnG] => E05_01240 [glnA]
* Nitrogen is linked to ntrB (relation type not given)
* E05_27050 [glrK] -> the complex of E05_27030 [glrR] + E05_19640 [rpoN] (phosphorylation)
* the complex of E05_11980 [tsr]/E05_33720 [trg]/E05_09110 [mcp] + E05_11960 [cheW] -> E05_12000 [cheY]; E05_11990 [cheB]/E05_13980 [cheB]; E05_42320 [cheV] (phosphorylation)
* E05_11990 [cheB]/E05_13980 [cheB] -| E05_11980 [tsr]/E05_33720 [trg]/E05_09110 [mcp] (demethylation)
* cheR -> E05_11980 [tsr]/E05_33720 [trg]/E05_09110 [mcp] (methylation)
* Pyruvate -> E05_18560 [pyrS]
* E05_18560 [pyrS] -> E05_18580 [pyrR] (phosphorylation)
* E05_18580 [pyrR] => E05_22450 [oxlT]

Genes
* E05_24270: malate dehydrogenase (oxaloacetate-decarboxylating) [K00027; EC 1.1.1.38]
* ybgT (E05_08270): cytochrome bd-I ubiquinol oxidase subunit X [K00424; EC 7.1.1.7]
* E05_08240: cytochrome bd ubiquinol oxidase subunit I [K00425; EC 7.1.1.7]
* cioA (E05_44200): cytochrome bd ubiquinol oxidase subunit I [K00425; EC 7.1.1.7]
* E05_08260: cytochrome bd ubiquinol oxidase subunit II [K00426; EC 7.1.1.7]
* cydB (E05_44210): cytochrome bd ubiquinol oxidase subunit II [K00426; EC 7.1.1.7]
* cheR (E05_14000): chemotaxis protein methyltransferase CheR [K00575; EC 2.1.1.80]
* E05_02960: [protein-PII] uridylyltransferase [K00990; EC 2.7.7.59]
* E05_34120: alkaline phosphatase [K01077; EC 3.1.3.1]
* E05_27640: glutaminase [K01425; EC 3.5.1.2]
* E05_20760: UDP-N-acetylglucosamine 2-epimerase [K01791; EC 5.1.3.14]
* E05_01240: glutamine synthetase [K01915; EC 6.3.1.2]
* E05_49820: polysaccharide biosynthesis/export protein [K01991]
* E05_28700: chromosomal replication initiator protein [K02313]
* E05_37070: negative regulator of flagellin synthesis FlgM [K02398]
* E05_11910: flagellar transcriptional activator FlhC [K02402]
* E05_11900: flagellar transcriptional activator FlhD [K02403]
* E05_42200: flagellin [K02406]
* E05_20750: nucleotide sugar dehydrogenase [K02472; EC 1.1.1.336]
* motA (E05_11920): chemotaxis protein MotA [K02556]
* E05_19640: RNA polymerase sigma-54 factor [K03092]
* E05_09110: methyl-accepting chemotaxis sensory transducer [K03406]
* E05_11960: CheW protein [K03408]
* E05_11990: response regulator receiver modulated CheB methylesterase [K03412; EC 3.1.1.61, 3.5.1.44]
* E05_13980: hypothetical protein [K03412; EC 3.1.1.61, 3.5.1.44]
* E05_12000: two-component system, chemotaxis family, chemotaxis protein CheY [K03413]
* E05_42320: two-component system, chemotaxis family, chemotaxis protein CheV [K03415]
* E05_32680: carbon storage regulator [K03563]
* glnB (E05_27020): nitrogen regulatory protein P-II 1 [K04751]
* E05_02920: serine protease Do [K04771; EC 3.4.21.107]
* E05_11980: methyl-accepting chemotaxis protein I, serine sensor receptor [K05874]
* E05_33720: methyl-accepting chemotaxis protein III, ribose and galactose sensor receptor [K05876]
* E05_03500: RcsF protein [K06080]
* E05_47230: 5-hydroxyisourate hydrolase [K07127; EC 3.5.2.17]
* E05_29410: methionine sulfoxide reductase catalytic subunit [K07147; EC 1.8.-.-]
* E05_21910: fimbrial chaperone protein [K07346]
* E05_38480: two-component system, OmpR family, phosphate regulon sensor histidine kinase PhoR [K07636; EC 2.7.13.3]
* E05_36420: two-component system, OmpR family, sensor histidine kinase PhoQ [K07637; EC 2.7.13.3]
* E05_41480: two-component system, OmpR family, osmolarity sensor histidine kinase EnvZ [K07638; EC 2.7.13.3]
* E05_16960: two-component system, OmpR family, sensor histidine kinase RstB [K07639; EC 2.7.13.3]
* E05_31730: two-component system, OmpR family, sensor histidine kinase CpxA [K07640; EC 2.7.13.3]
* E05_19710: two-component system, OmpR family, aerobic respiration control sensor histidine kinase ArcB [K07648; EC 2.7.13.3]
* E05_22880: two-component system, OmpR family, sensor histidine kinase TctE [K07649; EC 2.7.13.3]
* phoB (E05_38470): two-component system, OmpR family, phosphate regulon response regulator PhoB [K07657]
* ompR (E05_41490): two-component system, OmpR family, phosphate regulon response regulator OmpR [K07659]
* E05_36410: two-component system, OmpR family, response regulator PhoP [K07660]
* E05_16940: two-component system, OmpR family, response regulator RstA [K07661]
* E05_31740: two-component system, OmpR family, response regulator CpxR [K07662]
* E05_07970: two-component system, OmpR family, KDP operon response regulator KdpE [K07667]
* E05_25950: two-component system, NarL family, nitrate/nitrite sensor histidine kinase NarQ [K07674; EC 2.7.13.3]
* E05_23570: two-component system, NarL family, sensor histidine kinase RcsD [K07676; EC 2.7.13.3]
* E05_23550: two-component system, NarL family, capsular synthesis sensor histidine kinase RcsC [K07677; EC 2.7.13.3]
* E05_46200: two-component system, NarL family, sensor histidine kinase BarA [K07678; EC 2.7.13.3]
* E05_25970: two-component system, NarL family, nitrate/nitrite response regulator NarP [K07685]
* E05_17480: two-component system, NarL family, captular synthesis response regulator RcsB [K07687]
* E05_08420: two-component system, NarL family, response regulator, fimbrial Z protein, FimZ [K07688]
* E05_37780: two-component system, NarL family, invasion response regulator UvrY [K07689]
* E05_11730: two-component system, CitB family, response regulator DcuR [K07703]
* ntrB (E05_01220): two-component system, NtrC family, nitrogen regulation sensor histidine kinase GlnL [K07708; EC 2.7.13.3]
* E05_27050: two-component system, NtrC family, sensor histidine kinase GlrK [K07711; EC 2.7.13.3]
* E05_01210: two-component system, NtrC family, nitrogen regulation response regulator GlnG [K07712]
* E05_27030: two-component system, NtrC family, response regulator GlrR [K07715]
* E05_19270: two-component system, OmpR family, response regulator BasR [K07771]
* E05_39700: two-component system, OmpR family, aerobic respiration control protein ArcA [K07773]
* E05_22870: two-component system, OmpR family, response regulator TctD [K07774]
* E05_46760: multidrug efflux pump [K07788]
* E05_46750: multidrug efflux pump [K07789]
* E05_22850: putative tricarboxylic transport membrane protein [K07794]
* E05_22860: putative tricarboxylic transport membrane protein [K07795]
* E05_22450: MFS transporter, OFA family, oxalate/formate antiporter [K08177]
* E05_24640: zinc D-Ala-D-Ala dipeptidase [K08641; EC 3.4.13.22]
* E05_23600: outer membrane pore protein C [K09475]
* E05_12060: porin [K09476]
* E05_07700: glutamate/aspartate transport system permease protein [K10002]
* gltJ (E05_07710): glutamate/aspartate transport system permease protein [K10003]
* gltL (E05_07690): glutamate/aspartate transport system ATP-binding protein [K10004; EC 7.4.2.1]
* crp (E05_41060): CRP/FNR family transcriptional regulator, cyclic AMP receptor protein [K10914]
* E05_20940: aerobic C4-dicarboxylate transport protein [K11103]
* tolC (E05_34370): outer membrane protein [K12340]
* E05_37800: acyl homoserine lactone synthase [K13061; EC 2.3.1.184]
* E05_49790: tyrosine-protein kinase Etk/Wzc [K16692; EC 2.7.10.3]
* E05_29390: methionine sulfoxide reductase heme-binding subunit [K17247]
* E05_49800: low molecular weight protein-tyrosine phosphatase [K25307; EC 3.1.3.48]
* E05_17690: modulator protein MzrA [K25864]
* csuE (E05_21970): spore coat protein U domain-containing protein, fimbrial subunit CupE1/2/3/6 [K27078]
* E05_18560: two-component system, LytTR family, high-concentration pyruvate sensor kinase [K27884; EC 2.7.13.3]
* E05_18580: two-component system, LytTR family, high-concentration pyruvate response regulator [K27885]
